Protoporphyrin-IX biosynthesis in Gilliamella apicola

Class: Porphyrin-containing compound metabolism. Proteins placed by automatic annotation (unreviewed entries).

Sub-pathway: 5-aminolevulinate from L-glutamyl-tRNA(Glu)
Step 1 of 2: glutamyl-tRNA reductase (EC 1.2.1.70). Genes: hemA (DKK70_08275, A0A2V4E7B8)
  (S)-4-amino-5-oxopentanoate + tRNA(Glu) + NADP(+) = L-glutamyl-tRNA(Glu) + NADPH + H(+) [RHEA:12344]
Step 2 of 2: glutamate-1-semialdehyde 2,1-aminomutase (EC 5.4.3.8). Genes: hemL (DKK70_09080, A0A2V4E7T5)
  (S)-4-amino-5-oxopentanoate = 5-aminolevulinate [RHEA:14265]

Sub-pathway: coproporphyrinogen-III from 5-aminolevulinate
Step 1 of 4: porphobilinogen synthase (EC 4.2.1.24). Genes: DKK70_02965 (A0A2V4EI82)
  2 5-aminolevulinate = porphobilinogen + 2 H2O + H(+) [RHEA:24064]
Step 2 of 4: hydroxymethylbilane synthase (EC 2.5.1.61). Genes: hemC (DKK70_06510, A0A2V4E8V4)
  4 porphobilinogen + H2O = hydroxymethylbilane + 4 NH4(+) [RHEA:13185]
Step 3 of 4: uroporphyrinogen-III synthase (EC 4.2.1.75). Genes: DKK70_06505 (A0A2V4E2P7)
  hydroxymethylbilane = uroporphyrinogen III + H2O [RHEA:18965]
Step 4 of 4: uroporphyrinogen decarboxylase (EC 4.1.1.37). Genes: hemE (DKK70_14700, A0A2V4DUB0)
  uroporphyrinogen III + 4 H(+) = coproporphyrinogen III + 4 CO2 [RHEA:19865]

Sub-pathway: protoporphyrinogen-IX from coproporphyrinogen-III (AdoMet route)
Step 1 of 1: coproporphyrinogen dehydrogenase (EC 1.3.98.3). Genes: hemN (DKK70_10935, A0A2V4E6M2)
  coproporphyrinogen III + 2 S-adenosyl-L-methionine = protoporphyrinogen IX + 2 5'-deoxyadenosine + 2 L-methionine + 2 CO2 [RHEA:15425]

Sub-pathway: protoporphyrin-IX from protoporphyrinogen-IX
Step 1 of 1: protoporphyrinogen IX dehydrogenase (quinone) (EC 1.3.5.3). Genes: hemG (DKK70_12100, A0A2V4DX32)
  protoporphyrinogen IX + 3 a menaquinone = protoporphyrin IX + 3 a menaquinol [RHEA:27409]
  protoporphyrinogen IX + 3 a quinone = protoporphyrin IX + 3 a quinol [RHEA:65032]
  protoporphyrinogen IX + 3 a ubiquinone = protoporphyrin IX + 3 a ubiquinol [RHEA:63936]
